Organism: Brassica oleracea
Source: PlantRegMap
Method: promoter motif matches that lie in conserved elements or pass the FunTFBS conservation filter

Targets with a functional binding site (FunTFBS) (31):
LOC106295634, LOC106338167, LOC106326431, LOC106312889, LOC106292884, LOC106334646, LOC106295567, LOC106323797, LOC106318817, LOC106335213, LOC106313992, LOC106340245, LOC106325861, LOC106333586, LOC106315209, LOC106314463, LOC106339780, LOC106341557, LOC106340603, LOC106335291, LOC106337491, LOC106305865, LOC106331426, LOC106319950, LOC106298363,
LOC106301706, LOC106336600, LOC106305338, LOC106330197, LOC106314102, LOC106306584

Targets with a motif in a conserved element (223):
LOC106292167, LOC106292336, LOC106292586, LOC106292655, LOC106293328, LOC106293784, LOC106293831, LOC106294093, LOC106294125, LOC106294141, LOC106294441, LOC106294492, LOC106294508, LOC106294792, LOC106294864, LOC106295067, LOC106295474, LOC106295575, LOC106295677, LOC106295718, LOC106295769, LOC106295793, LOC106295937, LOC106296027, LOC106296298,
LOC106296422, LOC106296663, LOC106296688, LOC106296791, LOC106296872, LOC106296945, LOC106298392, LOC106298693, LOC106299270, LOC106299849, LOC106299949, LOC106299971, LOC106300285, LOC106300420, LOC106300650, LOC106300679, LOC106301149, LOC106301153, LOC106301306, LOC106301363, LOC106301962, LOC106302154, LOC106302845, LOC106303396, LOC106303494,
LOC106303996, LOC106304049, LOC106304062, LOC106304299, LOC106304327, LOC106304391, LOC106304680, LOC106304883, LOC106304910, LOC106305181, LOC106305223, LOC106305384, LOC106305794, LOC106306066, LOC106306126, LOC106306170, LOC106306184, LOC106306205, LOC106306246, LOC106306510, LOC106306855, LOC106306973, LOC106307105, LOC106307116, LOC106307340,
LOC106307632, LOC106307674, LOC106308028, LOC106308109, LOC106308215, LOC106308859, LOC106309426, LOC106309554, LOC106309663, LOC106309759, LOC106310060, LOC106310229, LOC106310560, LOC106310867, LOC106310973, LOC106311786, LOC106311900, LOC106312081, LOC106312604, LOC106312801, LOC106313227, LOC106313298, LOC106313315, LOC106313396, LOC106313629,
LOC106313674, LOC106313806, LOC106313892, LOC106314390, LOC106314577, LOC106314669, LOC106315255, LOC106315349, LOC106315413, LOC106315691, LOC106315975, LOC106316128, LOC106316481, LOC106316644, LOC106317449, LOC106317870, LOC106317912, LOC106318143, LOC106318418, LOC106318586, LOC106318897, LOC106318977, LOC106319132, LOC106319165, LOC106319210,
LOC106319310, LOC106319312, LOC106319562, LOC106319882, LOC106320068, LOC106320557, LOC106320821, LOC106320883, LOC106320898, LOC106321156, LOC106321228, LOC106321545, LOC106321745, LOC106322451, LOC106322746, LOC106323287, LOC106323399, LOC106323572, LOC106324446, LOC106325353, LOC106325511, LOC106326280, LOC106326323, LOC106326389, LOC106327185,
LOC106327313, LOC106328430, LOC106328538, LOC106328595, LOC106328633, LOC106328655, LOC106328791, LOC106328997, LOC106329283, LOC106329355, LOC106329456, LOC106330013, LOC106330326, LOC106330947, LOC106331029, LOC106331208, LOC106331341, LOC106331597, LOC106331932, LOC106332497, LOC106332645, LOC106332847, LOC106333174, LOC106333201, LOC106333524,
LOC106333527, LOC106333805, LOC106334214, LOC106334270, LOC106334459, LOC106334724, LOC106334846, LOC106335215, LOC106335530, LOC106336020, LOC106336085, LOC106336151, LOC106336152, LOC106336223, LOC106336452, LOC106336759, LOC106336977, LOC106337316, LOC106337378, LOC106338079, LOC106339398, LOC106339715, LOC106339896, LOC106340459, LOC106341806,
LOC106342112, LOC106342348, LOC106342645, LOC106342832, LOC106342911, LOC106343207, LOC106343316, LOC106343358, LOC106343624, LOC106343859, LOC106344098, LOC106344117, LOC106344282, LOC106344964, LOC106345082, nad7, TRNAC-GCA, TRNAF-GAA, TRNAK-CUU, TRNAL-CAG, TRNAR-UCU, TRNAT-CGU, TRNAW-CCA

Regulon: LOC106303881 targets
Product: uncharacterized LOC106303881
